CTP biosynthesis via de novo pathway in Nocardiopsis metallicus

Class: Pyrimidine metabolism. Proteins placed by automatic annotation (unreviewed entries).

Sub-pathway: UDP from UMP (UMPK route)
Step 1 of 1: UMP kinase (EC 2.7.4.22). Genes: pyrH (HNR07_006501, A0A840WH18)
  UMP + ATP = UDP + ADP [RHEA:24400]

Sub-pathway: CTP from UDP
Step 2 of 2: CTP synthase (glutamine hydrolyzing) (EC 6.3.4.2). Genes: pyrG (HNR07_000495, A0A840WH13)
  UTP + L-glutamine + ATP + H2O = CTP + L-glutamate + ADP + phosphate + 2 H(+) [RHEA:26426]
  UTP + NH4(+) + ATP = CTP + ADP + phosphate + 2 H(+) [RHEA:16597]
  L-glutamine + H2O = L-glutamate + NH4(+) [RHEA:15889]
